EMBL GEMs Clostridium caminithermale DSM 15212: genome-scale metabolic model of Clostridium caminithermale DSM 15212
Built automatically with CarveMe from the RefSeq genome (Machado et al. 2018, PMID 30192979).

The model has 1318 reactions, 989 metabolites and 690 genes. Metabolites by compartment: cytosol 720, extracellular space 136, periplasm 133.
The model file names no subsystems; reactions are grouped by the subsystem or pathway that their identifiers have in BiGG, VMH, KEGG or MetaCyc, so a group may be only a fragment of its pathway.

Subsystems (reactions, genes):
- Exchange and demand reactions: 139, 0
- Cofactor and Prosthetic Group Biosynthesis: 104, 86
- Cell Envelope Biosynthesis: 95, 32
- Glycerophospholipid metabolism: 94, 10
- Transport, Inner Membrane: 88, 37
- Nucleotide Salvage Pathway: 83, 41
- Alternate Carbon Metabolism: 76, 68
- Transport: 59, 84
- Transport, Outer Membrane Porin: 53, 2
- Membrane Lipid Metabolism: 50, 17
- Transport, extracellular: 29, 24
- Arginine and proline metabolism: 29, 26
- Purine and Pyrimidine Biosynthesis: 22, 24
- Inorganic Ion Transport and Metabolism: 22, 12
- Tyrosine, Tryptophan, and Phenylalanine Metabolism: 21, 37
- Murein Recycling: 19, 21
- Reactions with no subsystem: 18, 15
- Valine, leucine, and isoleucine metabolism: 17, 16
- Glycolysis / Gluconeogenesis: 16, 20
- Amino acids and related molecules: 15, 13
- Threonine and Lysine Metabolism: 14, 22
- Cysteine Metabolism: 13, 14
- Transport, Outer Membrane: 12, 1
- Folate Metabolism: 12, 8
- Histidine metabolism: 12, 15
- Methionine Metabolism: 11, 7
- Pyruvate metabolism: 9, 12
- Pentose phosphate pathway: 9, 12
- Citric Acid Cycle: 7, 8
- Energy Metabolism: 7, 14
- 4 hydroxyphenylacetate catabolism: 6, 2
- Lipids: 6, 4
- Alanine and Aspartate Metabolism: 6, 11
- Glycine and Serine Metabolism: 6, 11
- Nitrogen metabolism: 5, 7
- Fatty acid synthesis: 5, 0
- Pyrimidine metabolism: 5, 5
- Glutamate metabolism: 5, 7
- Central Metabolism: 5, 12
- Murein Biosynthesis: 5, 4
- Nucleotide Metabolism: 4, 4
- Valine, leucine and isoleucine degradation: 4, 3
- Anaplerotic Reactions: 4, 3
- NAD Metabolism: 4, 3
- Fatty Acid Degradation: 3, 3
- Riboflavin metabolism: 3, 3
- Vitamins and Cofactor Biosynthesis: 3, 3
- Lysine biosynthesis: 3, 2
- Butanoate metabolism: 3, 4
- Fatty acid activation: 3, 1
- Galactose metabolism: 3, 1
- Methylglyoxal Metabolism: 3, 5
- Tyrosine metabolism: 2, 1
- Glycerolipid metabolism: 2, 3
- Starch and sucrose metabolism: 2, 2
- Aromatic Compound degradation: 2, 0
- Folate biosynthesis: 2, 3
- Fatty Acid Metabolism: 2, 0
- Glucan Metabolism: 2, 1
- Glyoxylate Metabolism: 2, 1
- Nitrite metabolism: 2, 3
- Carbohydrates and related molecules: 2, 1
- Sugar Metabolism: 2, 0
- Biomass and maintenance functions: 2, 3
- Amino Acid Metabolism: 2, 4
- TCA cycle: 2, 2
- Gluconeogenesis: 2, 0
- Glycine, serine, alanine, and threonine metabolism: 2, 2
- Xylan Metabolism: 2, 1
- Aromatic Compounds Degradation, B Ketoadipate pathway: 1, 0
- Benzoate degradation: 1, 1
- Nucleotides: 1, 1
- Thiamine metabolism: 1, 1
- IMP Biosynthesis: 1, 2
- Purine metabolism: 1, 0
- Phenylalanine, tyrosine and tryptophan biosynthesis: 1, 2
- Glycine, serine and threonine metabolism: 1, 0
- Other Amino Acid Metabolism: 1, 1
- Other function: 1, 1
- Transport, ABC system: 1, 0
- Alternate Carbon and Nitrogen source, Amines and Polyamines Metabolism: 1, 0
- Fructose and mannose metabolism: 1, 1
- Sulfur metabolism: 1, 0
- Putative Transporters: 1, 1
- Glyoxylate and dicarboxylate metabolism: 1, 1
- Citrate cycle (TCA cycle): 1, 1
- Channel-type facilitator: 1, 6
- Laminarine Metabolism: 1, 1
- Photosynthesis: 1, 1
- 1 2 Propanediol Catabolism: 1, 1
- Wood Ljungadhl Pathway: 1, 0
- Nicotinate and nicotinamide metabolism: 1, 1
- Nitrate Reduction Pathway: 1, 0
- Photorespiration/Glyoxylate Degredation: 1, 0
- Propanoate metabolism: 1, 2
- Nucleotides and nucleic acids: 1, 1
- Raffinose Metabolism: 1, 1
- Glycogen and sucrose metabolism: 1, 0
- Oxidoreduction of electron transfer metabolites: 1, 0
- SUCC transport: 1, 1
- SUC transport: 1, 0
- Oxidative Phosphorylation: 1, 3
- Tryptophan metabolism: 1, 3
- Aminosugar metabolism: 1, 1

Biomass reaction Biomass reaction: 0.000215957 10-Formyltetrahydrofolate + 0.497466 L-Alanine + 0.000215957 S-Adenosyl-L-methionine + 0.286451 L-Arginine + 0.233442 L-Asparagine + 0.233442 L-Aspartate + 52.4155 ATP + 0.00504062 Calcium + 0.00504062 Chloride + 0.000557809 Coenzyme A + 9.68419e-05 Co2+ + 0.129292 CTP + 0.000686609 Cu2+ + 0.0886878 L-Cysteine + 0.0253397 DATP + 0.0261638 DCTP + 0.0261638 DGTP + 0.0253397 DTTP + 0.000215957 Flavin adenine dinucleotide oxidized + 0.00650293 Fe2+ + 0.00756142 Fe3+ + 0.254849 L-Glutamine + 0.254849 L-Glutamate + 0.59329 Glycine + 0.208303 GTP + 47.0666 H2O + 0.0917461 L-Histidine + 0.281354 L-Isoleucine + 0.189029 Potassium + 0.436303 L-Leucine + 0.332324 L-Lysine + 0.148832 L-Methionine + 0.00840103 Magnesium + 0.000215957 5,10-Methylenetetrahydrofolate + 0.000669178 Mn2+ + 9.68419e-05 Menaquinol 8 + 0.00177318 Nicotinamide adenine dinucleotide + 0.000432883 Nicotinamide adenine dinucleotide phosphate + 0.179414 L-Phenylalanine + 0.214074 L-Proline + 0.000215957 Pyridoxal 5'-phosphate + 0.000215957 Riboflavin + 0.208977 L-Serine + 0.004201 Sulfate + 0.000215957 5,6,7,8-Tetrahydrofolate + 0.000215957 Thiamine diphosphate + 0.245675 L-Threonine + 0.0550478 L-Tryptophan + 0.133541 L-Tyrosine + 0.0968419 Undecaprenyl-diphospho-N-acetylmuramoyl-(N-acetylglucosamine)-L-ala-D-glu-meso-2,6-diaminopimeloyl-D-ala-D-ala + 0.139553 UTP + 0.409798 L-Valine + 0.000330231 Zinc => 52.2462 ADP + 52.2462 H+ + 52.242 Phosphate + 0.749462 Diphosphate